Path2Models BMID000000140519: Pyruvate metabolism
Organism: Carnobacterium sp. (strain 17-4)
39 reactions and 56 genes.
The model assigns no subsystems; reactions are grouped by the KEGG pathway of their KEGG reaction, so a group may be only a fragment of its pathway. Arrows are two-way because the pipeline did not curate directions.

- CoA + acetoacetyl-CoA(4-) ⇌ 2 acetyl-CoA(4-) in the intracellular. Acetyl-CoA:acetyl-CoA C-acetyltransferase (EC 2.3.1.16, 2.3.1.9), encoded by CAR_c13410 or CAR_c21870.
- dihydrolipoylprotein + acetyl-CoA(4-) ⇌ CoA + [Dihydrolipoyllysine-residue acetyltransferase] S-acetyldihydrolipoyllysine in the intracellular. acetyl-CoA:enzyme N6-(dihydrolipoyl)lysine S-acetyltransferase (EC 2.3.1.12), encoded by CAR_c09200 or CAR_c09180 or CAR_c09190 or CAR_c09210.
- H(+) + [Dihydrolipoyllysine-residue acetyltransferase] S-acetyldihydrolipoyllysine + Thiamine diphosphate ⇌ 2-Hydroxyethyl-ThPP + Enzyme N6-(lipoyl)lysine in the intracellular. R03270 (EC 1.2.4.1), encoded by CAR_c09180 or CAR_c09190 or CAR_c09200 or CAR_c09210.
- H(+) + H(+) + pyruvate + Thiamine diphosphate ⇌ CO(2) + 2-Hydroxyethyl-ThPP in the intracellular. pyruvate:thiamin diphosphate acetaldehydetransferase (decarboxylating) (EC 1.2.4.1, 2.2.1.6, 4.1.1.1), encoded by CAR_c09180 or CAR_c09190 or CAR_c09200 or CAR_c09210 or MetaCyc_GHHT_918_MONOMER or MetaCyc_GHHT_919_MONOMER.
- CO(2) + ADP + phosphoenolpyruvate ⇌ ATP + oxaloacetate in the intracellular. ATP:oxaloacetate carboxy-lyase (transphosphorylating;phosphoenolpyruvate-forming) (EC 4.1.1.49), encoded by CAR_c13530 or MetaCyc_GHHT_1353_MONOMER.
- pyruvate + ATP + bicarbonate ⇌ H(+) + oxaloacetate + ADP + phosphate in the intracellular. Pyruvate:carbon-dioxide ligase (ADP-forming) (EC 6.4.1.1), encoded by CAR_c09270 or CAR_c13490 or CAR_c13520 or MetaCyc_GHHT_927_MONOMER.
- H(+) + oxaloacetate ⇌ CO(2) + pyruvate in the intracellular. oxaloacetate carboxy-lyase (pyruvate-forming) (EC 1.1.1.38, 1.1.1.40, 4.1.1.-, 4.1.1.3), encoded by CAR_c13490 or CAR_c13520 or CAR_c09270 or MetaCyc_GHHT_1349_MONOMER or MetaCyc_GHHT_1350_MONOMER or MetaCyc_GHHT_1352_MONOMER.
- NAD(+) + (S)-malate ⇌ NADH(2-) + CO(2) + pyruvate in the intracellular. (S)-malate:NAD+ oxidoreductase (decarboxylating) (EC 1.1.1.38, 1.1.1.39, 1.1.1.40, 4.1.1.3), encoded by CAR_c14820 or MetaCyc_GHHT_1482_MONOMER.
- H(+) + pyruvate + dioxygen + phosphate ⇌ CO(2) + hydrogen peroxide + acetyl phosphate(2-) in the intracellular. Pyruvate:oxygen 2-oxidoreductase (phosphorylating) (EC 1.2.3.3), encoded by CAR_c09120 or MetaCyc_GHHT_912_MONOMER.
- CoA + acetyl phosphate(2-) ⇌ acetyl-CoA(4-) + phosphate in the intracellular. acetyl-CoA:phosphate acetyltransferase (EC 2.3.1.8), encoded by CAR_c18710 or MetaCyc_GHHT_1871_MONOMER.
- H(+) + NADH(2-) + acetyl-CoA(4-) ⇌ CoA + acetaldehyde + NAD(+) in the intracellular. acetaldehyde:NAD+ oxidoreductase (CoA-acetylating) (EC 1.2.1.10), encoded by CAR_c06980 or MetaCyc_GHHT_1921_MONOMER.
- H2O + acetaldehyde + NAD(+) ⇌ 2 H(+) + NADH(2-) + acetate in the intracellular. Acetaldehyde:NAD+ oxidoreductase (EC 1.17.1.4, 1.2.1.18, 1.2.1.19, 1.2.1.21, 1.2.1.22, 1.2.1.24, 1.2.1.28, 1.2.1.3, 1.2.1.31, 1.2.1.32, 1.2.1.36, 1.2.1.39, 1.2.1.41, 1.2.1.46, 1.2.1.47, 1.2.1.48, 1.2.1.5, 1.2.1.69, 1.2.1.8, 1.5.1.12), encoded by CAR_c19210 or MetaCyc_GHHT_1921_MONOMER.
- acetyl phosphate(2-) + ADP ⇌ acetate + ATP in the intracellular. ATP:acetate phosphotransferase (EC 2.7.2.1, 2.7.2.15), encoded by CAR_c08550 or MetaCyc_GHHT_855_MONOMER.
- H2O + NADP(+) + acetaldehyde ⇌ 2 H(+) + acetate + NADPH in the intracellular. Acetaldehyde:NADP+ oxidoreductase (EC 1.2.1.3, 1.2.1.4, 1.2.1.5), encoded by CAR_c19210.
- H2O + acetyl phosphate(2-) ⇌ H(+) + acetate + phosphate in the intracellular. Acetyl phosphate phosphohydrolase (EC 3.6.1.7), encoded by CAR_c06720.
- acetyl phosphate(2-) + phosphate ⇌ diphosphate(3-) + acetate in the intracellular. diphosphate:acetate phosphotransferase (EC 2.7.2.12), encoded by CAR_c08550.
- CO(2) + H2O + acetate ⇌ (S)-lactate + dioxygen in the intracellular. (S)-lactate:oxygen 2-oxidoreductase (decarboxylating) (EC 1.13.12.4), encoded by MetaCyc_GHHT_605_MONOMER.
- H(+) + NADH(2-) + pyruvate ⇌ (S)-lactate + NAD(+) in the intracellular. (S)-Lactate:NAD+ oxidoreductase (EC 1.1.1.27), encoded by CAR_c01880 or MetaCyc_GHHT_188_MONOMER or MetaCyc_GHHT_922_MONOMER.
- 2 H(+) + pyruvate + 2 ferrocytochrome c ⇌ (S)-lactate + 2 ferricytochrome c in the intracellular. (S)-Lactate:ferricytochrome-c 2-oxidoreductase (EC 1.1.2.3), encoded by CAR_c01880.
- pyruvate + (S)-malate ⇌ (S)-lactate + oxaloacetate in the intracellular. (S)-Lactate:oxaloacetate oxidoreductase (EC 1.1.99.7), encoded by CAR_c01880.
- H2O + (S)-lactaldehyde + NAD(+) ⇌ 2 H(+) + NADH(2-) + (S)-lactate in the intracellular. (S)-lactaldehyde:NAD+ oxidoreductase (EC 1.2.1.-, 1.2.1.21, 1.2.1.22), encoded by MetaCyc_GHHT_2452_MONOMER.
- H(+) + NADH(2-) + Enzyme N6-(lipoyl)lysine ⇌ dihydrolipoylprotein + NAD(+) in the intracellular. enzyme N6-(dihydrolipoyl)lysine:NAD+ oxidoreductase (EC 1.8.1.4), encoded by CAR_c09210 or CAR_c09180 or CAR_c09190 or CAR_c09200.
- H(+) + NADH(2-) + oxaloacetate ⇌ NAD(+) + (S)-malate in the intracellular. (S)-malate:NAD+ oxidoreductase (EC 1.1.1.299, 1.1.1.37, 1.1.1.38), encoded by MetaCyc_GHHT_1481_MONOMER.
- CO(2) + pyruvate + NADPH ⇌ NADP(+) + (S)-malate in the intracellular. (S)-Malate:NADP+ oxidoreductase(oxaloacetate-decarboxylating) (EC 1.1.1.38, 1.1.1.39, 1.1.1.40, 4.1.1.3), encoded by MetaCyc_GHHT_1482_MONOMER.
- H2O + fumarate(2-) ⇌ (S)-malate in the intracellular. (S)-malate hydro-lyase (fumarate-forming) (EC 4.2.1.2), encoded by MetaCyc_GHHT_261_MONOMER.
- H2O + NAD(+) + (R)-lactaldehyde ⇌ 2 H(+) + NADH(2-) + (R)-lactate in the intracellular. (R)-Lactaldehyde:NAD+ 2-oxidoreductase (EC 1.2.1.21, 1.2.1.23), no gene assigned.
- H(+) + (R)-lactate + glutathione ⇌ (R)-S-lactoylglutathionate(1-) + H2O in the intracellular. (R)-S-Lactoylglutathione hydrolase (EC 3.1.2.6), encoded by CAR_c00380 or MetaCyc_GHHT_38_MONOMER.
- methylglyoxal + glutathione ⇌ (R)-S-lactoylglutathionate(1-) in the intracellular. (R)-S-Lactoylglutathione methylglyoxal-lyase (isomerizing) (EC 4.4.1.5), encoded by CAR_c17870 or CAR_c21170 or MetaCyc_GHHT_32_MONOMER.
- H(+) + NADH(2-) + pyruvate ⇌ (R)-lactate + NAD(+) in the intracellular. (R)-Lactate:NAD+ oxidoreductase (EC 1.1.1.28), encoded by MetaCyc_GHHT_408_MONOMER.
- H(+) + oxaloacetate + phosphate ⇌ CO(2) + H2O + phosphoenolpyruvate in the intracellular. phosphate:oxaloacetate carboxy-lyase (adding phosphate;phosphoenolpyruvate-forming) (EC 4.1.1.31), encoded by CAR_c13530.
- H(+) + CO(2) + reduced ferredoxin + acetyl-CoA(4-) ⇌ CoA + oxidized ferredoxin + pyruvate in the intracellular. pyruvate:ferredoxin 2-oxidoreductase (CoA-acetylating) (EC 1.2.7.-, 1.2.7.1), encoded by CAR_c09180 or CAR_c09190 or CAR_c09200 or CAR_c09210 or CAR_c12420.
- pyruvate + ATP ⇌ H(+) + ADP + phosphoenolpyruvate in the intracellular. ATP:pyruvate 2-O-phosphotransferase (EC 2.7.1.40), encoded by CAR_c10110 or CAR_c18240 or CAR_c23280 or CAR_c23320 or MetaCyc_GHHT_1011_MONOMER.
- H2O + pyruvate + ATP ⇌ 2 H(+) + AMP + phosphoenolpyruvate + phosphate in the intracellular. ATP:pyruvate,water phosphotransferase (EC 2.7.9.2), encoded by CAR_c23280 or CAR_c23320 or CAR_c10110 or MetaCyc_GHHT_2328_MONOMER.
- pyruvate + ribonucleoside triphosphate ⇌ ribonucleoside diphosphate + phosphoenolpyruvate in the intracellular. NTP:pyruvate O2-phosphotransferase (EC 2.7.1.40), encoded by CAR_c10110 or CAR_c23280 or CAR_c23320.
- H(+) + oxaloacetate + GTP ⇌ CO(2) + GDP(2-) + phosphoenolpyruvate in the intracellular. GTP:oxaloacetate carboxy-lyase (adding GTP;phosphoenolpyruvate-forming) (EC 4.1.1.32), encoded by CAR_c13530.
- H(+) + CO(2) + phosphoenolpyruvate + IDP ⇌ ITP(3-) + oxaloacetate in the intracellular. ITP:oxaloacetate carboxy-lyase (adding ITP; phosphoenolpyruvate-forming) (EC 4.1.1.32, 4.1.1.49), encoded by CAR_c13530.
- CoA + pyruvate ⇌ acetyl-CoA(4-) + formate in the intracellular. Acetyl-CoA:formate C-acetyltransferase (EC 1.97.1.4, 2.3.1.54), encoded by CAR_c12420 or CAR_c09180 or CAR_c09190 or CAR_c09200 or CAR_c09210 or MetaCyc_GHHT_1242_MONOMER.
- H(+) + malonyl-CoA(5-) + ADP + phosphate ⇌ acetyl-CoA(4-) + ATP + bicarbonate in the intracellular. Acetyl-CoA:carbon-dioxide ligase (ADP-forming) (EC 6.4.1.2), encoded by CAR_c12810 or CAR_c12820 or CAR_c12830 or CAR_c12850.
- succinate(2-) + Ubiquinone ⇌ Ubiquinol + fumarate(2-) in the intracellular. Succinate:ubiquinone oxidoreductase (EC 1.3.5.1), encoded by CAR_c23720 or CAR_c23730.

Genes: CAR_c19210, MetaCyc_GHHT_1921_MONOMER, CAR_c09180, CAR_c09190, CAR_c09200, CAR_c09210, MetaCyc_GHHT_918_MONOMER, MetaCyc_GHHT_919_MONOMER, CAR_c01880, MetaCyc_GHHT_188_MONOMER, MetaCyc_GHHT_922_MONOMER, CAR_c10110, CAR_c18240, CAR_c23280, CAR_c23320, MetaCyc_GHHT_1011_MONOMER, CAR_c13530, MetaCyc_GHHT_1353_MONOMER, CAR_c09270, CAR_c13490, CAR_c13520, MetaCyc_GHHT_927_MONOMER, CAR_c13410, CAR_c21870, CAR_c06980, CAR_c18710, MetaCyc_GHHT_1871_MONOMER, CAR_c08550, MetaCyc_GHHT_855_MONOMER, MetaCyc_GHHT_2328_MONOMER, CAR_c17870, CAR_c21170, MetaCyc_GHHT_32_MONOMER, CAR_c00380, MetaCyc_GHHT_38_MONOMER, MetaCyc_GHHT_1349_MONOMER, MetaCyc_GHHT_1350_MONOMER, MetaCyc_GHHT_1352_MONOMER, CAR_c14820, MetaCyc_GHHT_1482_MONOMER, CAR_c12420, MetaCyc_GHHT_1242_MONOMER, CAR_c09120, MetaCyc_GHHT_912_MONOMER, CAR_c12810, CAR_c12820, CAR_c12830, CAR_c12850, CAR_c06720, CAR_c23720, CAR_c23730, MetaCyc_GHHT_261_MONOMER, MetaCyc_GHHT_605_MONOMER, MetaCyc_GHHT_1481_MONOMER, MetaCyc_GHHT_2452_MONOMER, MetaCyc_GHHT_408_MONOMER